Organism: Coffea canephora
Source: MapMan bin assignment (PLAZA 5.0)

Genes assigned to this bin (1):
- Cc09_g03430

MapMan bin: Coenzyme metabolism > FMN/FAD biosynthesis > FMN hydrolase
Identifier: 7.10.10
Parent bin: Coenzyme metabolism > FMN/FAD biosynthesis
